Thymidylate biosynthesis in Thermococcus kodakarensis KOD1

Genome GCF_000009965.1 (Euryarchaeota); 4 of 7 orthologous groups present.

- NrdD, Anaerobic ribonucleoside-triphosphate reductase (COG1328; EC 1.1.98.6): TK_RS08680 (WP_011250687.1, 1746 aa), TK_RS11575 (WP_048053791.1, 613 aa)
  a ribonucleoside 5'-triphosphate + formate + H(+) = a 2'-deoxyribonucleoside 5'-triphosphate + CO2 + H2O
- Dcd, dCTP deaminase (COG0717; EC 3.5.4.13): TK_RS07020 (WP_011250365.1, 155 aa)
  dCTP + H2O + H(+) = dUTP + NH4(+)
- ThyX, Thymidylate synthase, FAD-dependent (COG1351; EC 2.1.1.148): TK_RS04290 (WP_011249821.1, 245 aa)
  dUMP + (6R)-5,10-methylene-5,6,7,8-tetrahydrofolate + NADPH + H(+) = dTMP + (6S)-5,6,7,8-tetrahydrofolate + NADP(+)
- Tmk, Thymidylate kinase (COG0125; EC 2.7.4.9): TK_RS06965 (WP_011250354.1, 205 aa)
  dTMP + ATP = dTDP + ADP
Not found in this genome: Dut (COG0756), Dut2 (COG4508), ThyA (COG0207)
